Lysine biosynthesis - Candidatus Doolittlea endobia
KEGG pathway den00300
Organism: Candidatus Doolittlea endobia (Prokaryotes > Bacteria > Enterobacteria > Doolittlea)
Derived from the reference map by orthology, which does not show that the pathway is active here.
Class: Metabolism > Amino acid metabolism

## Reactions
- (2S,4S)-4-Hydroxy-2,3,4,5-tetrahydrodipicolinate => 2,3,4,5-Tetrahydrodipicolinate. 2,3,4,5-Tetrahydrodipicolinate + NAD+ + H2O <=> (2S,4S)-4-Hydroxy-2,3,4,5-tetrahydrodipicolinate + NADH + H+ (R04198, EC 1.17.1.8). Catalysed by 4-hydroxy-tetrahydrodipicolinate reductase: dapB (MHIR_DE00652).
- (2S,4S)-4-Hydroxy-2,3,4,5-tetrahydrodipicolinate => 2,3,4,5-Tetrahydrodipicolinate. 2,3,4,5-Tetrahydrodipicolinate + NADP+ + H2O <=> (2S,4S)-4-Hydroxy-2,3,4,5-tetrahydrodipicolinate + NADPH + H+ (R04199, EC 1.17.1.8). Catalysed by 4-hydroxy-tetrahydrodipicolinate reductase: dapB.
- meso-2,6-Diaminoheptanedioate => UDP-N-acetylmuramoyl-L-alanyl-gamma-D-glutamyl-meso-2,6-diaminopimelate. ATP + UDP-N-acetylmuramoyl-L-alanyl-D-glutamate + meso-2,6-Diaminoheptanedioate <=> ADP + Orthophosphate + UDP-N-acetylmuramoyl-L-alanyl-gamma-D-glutamyl-meso-2,6-diaminopimelate (R02788, EC 6.3.2.13). Catalysed by UDP-N-acetylmuramoyl-L-alanyl-D-glutamate--2,6-diaminopimelate ligase: murE (MHIR_DE00115).
- UDP-N-acetylmuramoyl-L-alanyl-gamma-D-glutamyl-meso-2,6-diaminopimelate => UDP-N-acetylmuramoyl-L-alanyl-D-glutamyl-6-carboxy-L-lysyl-D-alanyl-D-alanine. ATP + UDP-N-acetylmuramoyl-L-alanyl-gamma-D-glutamyl-meso-2,6-diaminopimelate + D-Alanyl-D-alanine <=> ADP + Orthophosphate + UDP-N-acetylmuramoyl-L-alanyl-D-glutamyl-6-carboxy-L-lysyl-D-alanyl-D-alanine (R04617, EC 6.3.2.10). Catalysed by UDP-N-acetylmuramoyl-tripeptide--D-alanyl-D-alanine ligase: murF (MHIR_DE00116).
